EMBL GEMs Pantoea septica LMG 5345: Lipopolysaccharide Biosynthesis / Recycling
Organism: Pantoea septica LMG 5345
61 reactions and 48 genes.
The model file names no subsystems; reactions are grouped by the subsystem or pathway that their identifiers have in BiGG, VMH, KEGG or MetaCyc, so a group may be only a fragment of its pathway.

reaction | equation | compartment | EC | gene rule | PMID
ECAtpp: Enterobacterial common antigen transferase (flippase, cytoplasm to periplasm) | Undecaprenyl-diphospho N-acetylglucosamine-N-acetylmannosaminuronate-N-acetamido-4,6-dideoxy-D-galactose [cytosol] -> Undecaprenyl-diphospho N-acetylglucosamine-N-acetylmannosaminuronate-N-acetamido-4,6-dideoxy-D-galactose [periplasm] | several | - | WP_084884593.1 | -
ECAP1pp: Enterobacterial common antigen polymerase (periplasm) | 2 Undecaprenyl-diphospho N-acetylglucosamine-N-acetylmannosaminuronate-N-acetamido-4,6-dideoxy-D-galactose -> (enterobacterial common antigen)x2 undecaprenyl-diphosphate + H+ + Undecaprenyl diphosphate | periplasm | - | WP_084884589.1 and WP_084884602.1 | -
ECAP2pp: Enterobacterial common antigen polymerase (periplasm) | (enterobacterial common antigen)x2 undecaprenyl-diphosphate + Undecaprenyl-diphospho N-acetylglucosamine-N-acetylmannosaminuronate-N-acetamido-4,6-dideoxy-D-galactose -> (enterobacterial common antigen)x3 undecaprenyl-diphosphate + H+ + Undecaprenyl diphosphate | periplasm | - | WP_084884589.1 and WP_084884602.1 | -
ECAP3pp: Enterobacterial common antigen polymerase (periplasm) | (enterobacterial common antigen)x3 undecaprenyl-diphosphate + Undecaprenyl-diphospho N-acetylglucosamine-N-acetylmannosaminuronate-N-acetamido-4,6-dideoxy-D-galactose -> (enterobacterial common antigen)x4 undecaprenyl-diphosphate + H+ + Undecaprenyl diphosphate | periplasm | - | WP_084884589.1 and WP_084884602.1 | -
ECA4OALpp: Enterobacterial common antigen (x4) O-antigen ligase (periplasm) | Core oligosaccharide lipid A + (enterobacterial common antigen)x4 undecaprenyl-diphosphate -> (enterobacterial common antigen)x4 core oligosaccharide lipid A + H+ + Undecaprenyl diphosphate | periplasm | - | WP_084883588.1 | -
ECA4COLIPAabctex: Enterobacterial common antigen (x4) core oligosaccharide lipid A transport via ABC system (periplasm to extracellular) | ATP [cytosol] + H2O [cytosol] + (enterobacterial common antigen)x4 core oligosaccharide lipid A [periplasm] -> ADP [cytosol] + H+ [cytosol] + Phosphate [cytosol] + (enterobacterial common antigen)x4 core oligosaccharide lipid A [extracellular space] | several | - | lptB and lptC and WP_033793371.1 and WP_084884504.1 and WP_084885264.1 | -
COLIPAKpp: Lipid A core kinase (periplasm) | Core oligosaccharide lipid A + Undecaprenyl diphosphate -> Core oligosaccharide lipid A diphosphate + Undecaprenyl phosphate | periplasm | - | WP_084883794.1 | -
COLIPAPabctex: Core oligosaccharide lipid A diphosphate transport via ABC system (periplasm to extracellular) | ATP [cytosol] + H2O [cytosol] + Core oligosaccharide lipid A diphosphate [periplasm] -> ADP [cytosol] + H+ [cytosol] + Phosphate [cytosol] + Core oligosaccharide lipid A diphosphate [extracellular space] | several | - | lptB and lptC and WP_033793371.1 and WP_084884504.1 and WP_084885264.1 | -
UDCPPtppi: Undecaprenyl phosphate transport (cytoplasm to periplasm) | Undecaprenyl phosphate [periplasm] -> Undecaprenyl phosphate [cytosol] | several | - | - | -
UPLA4FNT: Undecaprenyl phosphate-L-Ara4FN transferase | Undecaprenyl phosphate + Uridine 5''-diphospho-{beta}-4-deoxy-4-formamido-L-arabinose -> Undecaprenyl phosphate-4-amino-4-formyl-L-arabinose + UDP | cytosol | - | WP_084882396.1 or WP_084884656.1 | -
UPLA4FNF: Undecaprenyl phosphate-L-Ara4FN formylase | H2O + Undecaprenyl phosphate-4-amino-4-formyl-L-arabinose -> Formate + Undecaprenyl phosphate-4-amino-4-deoxy-L-arabinose | cytosol | - | WP_084884661.1 | -
ULA4Ntppi: Transport (cytoplasm to periplasm) | Undecaprenyl phosphate-4-amino-4-deoxy-L-arabinose [cytosol] -> Undecaprenyl phosphate-4-amino-4-deoxy-L-arabinose [periplasm] | several | - | WP_084884666.1 and WP_084884669.1 | -
LA4NTpp: 4-amino-4-deoxy-L-arabinotransferase (LPS lipid A modification, periplasmic face of membrane)) | Core oligosaccharide lipid A + Undecaprenyl phosphate-4-amino-4-deoxy-L-arabinose -> 4-Amino-4-deoxy-L-arabinose modified core oligosaccharide lipid A + Undecaprenyl phosphate | periplasm | - | WP_084884664.1 | -
ACOLIPAabctex: Arabinose modified core oligosaccharide lipid A transport via ABC system (periplasm to extracellular) | ATP [cytosol] + H2O [cytosol] + 4-Amino-4-deoxy-L-arabinose modified core oligosaccharide lipid A [periplasm] -> ADP [cytosol] + H+ [cytosol] + Phosphate [cytosol] + 4-Amino-4-deoxy-L-arabinose modified core oligosaccharide lipid A [extracellular space] | several | - | lptB and lptC and WP_033793371.1 and WP_084884504.1 and WP_084885264.1 | -
K2L4Aabctex: KDO(2)-lipid IV A transport via ABC system (periplasm to extracellular) | ATP [cytosol] + H2O [cytosol] + KDO(2)-lipid IV(A) [periplasm] -> ADP [cytosol] + H+ [cytosol] + Phosphate [cytosol] + KDO(2)-lipid IV(A) [extracellular space] | several | - | lptB and lptC and WP_033793371.1 and WP_084884504.1 and WP_084885264.1 | -
KDOPS: 3-deoxy -D-manno-octulosonic -acid 8-phosphate synthase | D-Arabinose 5-phosphate + H2O + Phosphoenolpyruvate -> 3-Deoxy-D-manno-octulosonate 8-phosphate + Phosphate | cytosol | 2.5.1.55 | WP_084881897.1 | -
KDOPP: 3-deoxy-manno-octulosonate-8-phosphatase | H2O + 3-Deoxy-D-manno-octulosonate 8-phosphate -> 3-Deoxy-D-manno-2-octulosonate + Phosphate | cytosol | 3.1.3.45 | WP_048784680.1 | -
KDOCT2: 3-deoxy-manno-octulosonate cytidylyltransferase | CTP + 3-Deoxy-D-manno-2-octulosonate -> CMP-3-deoxy-D-manno-octulosonate + Diphosphate | cytosol | 2.7.7.38 | WP_084884087.1 | -
MOAT: 3-deoxy-D-manno-octulosonic acid transferase | CMP-3-deoxy-D-manno-octulosonate + 2,3,2'3'-Tetrakis(beta-hydroxymyristoyl)-D-glucosaminyl-1,6-beta-D-glucosamine 1,4'-bisphosphate -> CMP + H+ + KDO-lipid IV(A) | cytosol | 2.4.99.12 | WP_033792874.1 | -
MOAT2: 3-deoxy-D-manno-octulosonic acid transferase | CMP-3-deoxy-D-manno-octulosonate + KDO-lipid IV(A) -> CMP + H+ + KDO(2)-lipid IV(A) | cytosol | 2.4.99.13 | WP_033792874.1 | -
EDTXS1: Endotoxin Synthesis (lauroyl transferase) | Dodecanoyl-ACP (n-C12:0ACP) + KDO(2)-lipid IV(A) -> Acyl carrier protein + KDO(2)-lipid IV(A) with laurate | cytosol | 2.3.1.241 | WP_033789461.1 | -
UAGAAT: UDP-N-acetylglucosamine acyltransferase | (R)-3-Hydroxytetradecanoyl-[acyl-carrier protein] + UDP-N-acetyl-D-glucosamine <-> Acyl carrier protein + UDP-3-O-(3-hydroxytetradecanoyl)-N-acetylglucosamine | cytosol | 2.3.1.129 | WP_084885441.1 or (acpP and WP_084885441.1) | -
UHGADA: UDP-3-O-acetylglucosamine deacetylase | H2O + UDP-3-O-(3-hydroxytetradecanoyl)-N-acetylglucosamine -> Acetate + UDP-3-O-(3-hydroxytetradecanoyl)-D-glucosamine | cytosol | 3.5.1.108 | lpxC | -
U23GAAT: UDP-3-O-(3-hydroxymyristoyl)glucosamine acyltransferase | (R)-3-Hydroxytetradecanoyl-[acyl-carrier protein] + UDP-3-O-(3-hydroxytetradecanoyl)-D-glucosamine -> Acyl carrier protein + H+ + UDP-2,3-bis(3-hydroxytetradecanoyl)glucosamine | cytosol | 2.3.1.191 | WP_033793570.1 | -
LPADSS: Lipid A disaccaride synthase | 2,3-Bis(3-hydroxytetradecanoyl)-beta-D-glucosaminyl 1-phosphate + UDP-2,3-bis(3-hydroxytetradecanoyl)glucosamine -> H+ + Lipid A Disaccharide + UDP | cytosol | 2.4.1.182 | WP_084885443.1 | -
TDSK: Tetraacyldisaccharide 4'kinase | ATP + Lipid A Disaccharide -> ADP + H+ + 2,3,2'3'-Tetrakis(beta-hydroxymyristoyl)-D-glucosaminyl-1,6-beta-D-glucosamine 1,4'-bisphosphate | cytosol | 2.7.1.130 | WP_084884093.1 | -
USHD: UDP-sugar hydrolase | H2O + UDP-2,3-bis(3-hydroxytetradecanoyl)glucosamine -> 2 H+ + 2,3-Bis(3-hydroxytetradecanoyl)-beta-D-glucosaminyl 1-phosphate + UMP | cytosol | 3.6.1.54 | WP_033788852.1 or WP_084883999.1 | -
EDTXS2: Endotoxin Synthesis (myristoyl transferase) | KDO(2)-lipid IV(A) with laurate + Myristoyl-ACP (n-C14:0ACP) -> Acyl carrier protein + KDO(2)-lipid (A) | cytosol | 2.3.1.243 | WP_084882310.1 | -
HEPT1: Heptosyltransferase I (LPS core synthesis) | ADP-L-glycero-D-manno-heptose + KDO(2)-lipid (A) -> ADP + H+ + Heptosyl-kdo2-lipidA | cytosol | 2.4 | WP_033792863.1 | -
HEPT2: Heptosyltransferase II (LPS core synthesis) | ADP-L-glycero-D-manno-heptose + Heptosyl-kdo2-lipidA -> ADP + H+ + Heptosyl-heptosyl-kdo2-lipidA | cytosol | 2 | - | -
HEPK1: LPS heptose kinase I (LPS core synthesis) | ATP + Heptosyl-heptosyl-kdo2-lipidA -> ADP + H+ + Phospho-heptosyl-heptosyl-kdo2-lipidA | cytosol | - | - | -
HEPT3: Heptosyltransferase III (LPS core synthesis) | ADP-L-glycero-D-manno-heptose + Phospho-heptosyl-heptosyl-kdo2-lipidA -> ADP + H+ + Heptosyl-phospho-heptosyl-heptosyl-kdo2-lipidA | cytosol | - | WP_084883576.1 | -
HEPK2: LPS heptose kinase II (LPS core synthesis) | ATP + Heptosyl-phospho-heptosyl-heptosyl-kdo2-lipidA -> ADP + H+ + Phospho-heptosyl-phospho-heptosyl-heptosyl-kdo2-lipidA | cytosol | - | - | -
MOAT3C: 3-deoxy-D-manno-octulosonic acid transferase III (LPS core biosynthesis) | CMP-3-deoxy-D-manno-octulosonate + Phospho-heptosyl-phospho-heptosyl-heptosyl-kdo2-lipidA -> CMP + H+ + Kdo-phospho-heptosyl-phospho-heptosyl-heptosyl-kdo2-lipidA | cytosol | - | - | -
RHAT1: Rhamnosyltransferase I (LPS core biosynthesis) | DTDP-L-rhamnose + Kdo-phospho-heptosyl-phospho-heptosyl-heptosyl-kdo2-lipidA -> DTDP + H+ + Inner core oligosaccharide lipid A (E coli) | cytosol | - | - | -
GLCTR1: Glucosyltransferase I (LPS core synthesis) | Inner core oligosaccharide lipid A (E coli) + UDPglucose -> Glucosyl-inner core oligosaccharide lipid A + H+ + UDP | cytosol | - | WP_033792872.1 | -
GALT1: Galactosyltransferase I (LPS core synthesis) | Glucosyl-inner core oligosaccharide lipid A + UDPglucose -> Galactosyl-glucosyl-inner core oligosaccharide lipid A + H+ + UDP | cytosol | - | WP_084883582.1 | -
GLCTR2: Glucosyltransferase II (LPS core synthesis) | Galactosyl-glucosyl-inner core oligosaccharide lipid A + UDPglucose -> Glucosyl-galactosyl-glucosyl-inner core oligosaccharide lipid A + H+ + UDP | cytosol | - | - | -
GLCTR3: Glucosyltransferase III (LPS core synthesis) | Glucosyl-galactosyl-glucosyl-inner core oligosaccharide lipid A + UDPglucose -> Glucosyl-glucosyl-galactosyl-glucosyl-inner core oligosaccharide lipid A + H+ + UDP | cytosol | - | - | -
HEPT4: Heptosyltransferase IV (LPS core synthesis) | ADP-L-glycero-D-manno-heptose + Glucosyl-glucosyl-galactosyl-glucosyl-inner core oligosaccharide lipid A -> ADP + Core oligosaccharide lipid A + H+ | cytosol | 2.4.1.56 | - | -
COLIPAabcpp: Core oligosaccharide lipid A transport via ABC system (periplasm) | ATP [cytosol] + Core oligosaccharide lipid A [cytosol] + H2O [cytosol] -> ADP [cytosol] + H+ [cytosol] + Phosphate [cytosol] + Core oligosaccharide lipid A [periplasm] | several | - | WP_033789275.1 | -
COLIPAabctex: Core oligosaccharide lipid A transport via ABC system (periplasm to extracellular) | ATP [cytosol] + H2O [cytosol] + Core oligosaccharide lipid A [periplasm] -> ADP [cytosol] + H+ [cytosol] + Phosphate [cytosol] + Core oligosaccharide lipid A [extracellular space] | several | - | lptB and lptC and WP_033793371.1 and WP_084884504.1 and WP_084885264.1 | -
LIPAHT2ex: Core oligosaccharide lipid A:hexadecanoate transferase (n-C16:0) (extracellular membrane) | Core oligosaccharide lipid A + H+ + Hexadecanoate (n-C16:0) -> H2O + Hepta-acylated core oligosaccharide lipid A (E. coli) | extracellular space | - | WP_084884365.1 | -
LIPAabcpp: Lipid A transport via ABC system (periplasm) | ATP [cytosol] + H2O [cytosol] + KDO(2)-lipid (A) [cytosol] -> ADP [cytosol] + H+ [cytosol] + Phosphate [cytosol] + KDO(2)-lipid (A) [periplasm] | several | - | WP_033789275.1 or WP_084883967.1 | -
LIPAabctex: Lipid A transport via ABC system (periplasm to extracellular) | ATP [cytosol] + H2O [cytosol] + KDO(2)-lipid (A) [periplasm] -> ADP [cytosol] + H+ [cytosol] + Phosphate [cytosol] + KDO(2)-lipid (A) [extracellular space] | several | - | lptB and lptC and WP_033793371.1 and WP_084884504.1 and WP_084885264.1 | -
LIPAHTex: Lipid A:hexadecanoate transferase (n-C16:0) (extracellular membrane) | H+ + Hexadecanoate (n-C16:0) + KDO(2)-lipid (A) -> H2O + Hepta-acylated KDO(2)-lipid (A) | extracellular space | - | WP_084884365.1 | -
PETNT161pp: Phosphoethanolamine transferase (c-C16:1) | KDO(2)-lipid (A) + Phosphatidylethanolamine (dihexadec-9enoyl, n-C16:1) -> 1,2-Diacyl-sn-glycerol (dihexadec-9-enoyl, n-C16:1) + Phosphoethanolamine KDO(2)-lipid (A) | periplasm | - | WP_084883628.1 | -
ENLIPAabctex: Phosphoethanolamine lipid A transport via ABC system (periplasm to extracellular) | ATP [cytosol] + H2O [cytosol] + Phosphoethanolamine KDO(2)-lipid (A) [periplasm] -> ADP [cytosol] + H+ [cytosol] + Phosphate [cytosol] + Phosphoethanolamine KDO(2)-lipid (A) [extracellular space] | several | - | lptB and lptC and WP_033793371.1 and WP_084884504.1 and WP_084885264.1 | -
PETNT181pp: Phosphoethanolamine transferase (c-C16:1) | KDO(2)-lipid (A) + Phosphatidylethanolamine (dioctadec-11-enoyl, n-C18:1) -> 1,2-Diacyl-sn-glycerol (dioctadec-11-enoyl, n-C18:1) + Phosphoethanolamine KDO(2)-lipid (A) | periplasm | - | WP_084883628.1 | -
EDTXS3: Endotoxin Synthesis (palmitoleoyl ACP) | Cis-hexadec-9-enoyl-[acyl-carrier protein] (n-C16:1) + KDO(2)-lipid IV(A) -> Acyl carrier protein + KDO(2)-lipid IV(A) with palmitoleoyl | cytosol | - | WP_033792900.1 | -
EDTXS4: Endotoxin Synthesis (myristoyl transferase) | KDO(2)-lipid IV(A) with palmitoleoyl + Myristoyl-ACP (n-C14:0ACP) -> Acyl carrier protein + Cold adapted KDO(2)-lipid (A) | cytosol | - | WP_084882310.1 | -
LIPACabcpp: Lipid (cold) A transport via ABC system (periplasm) | ATP [cytosol] + H2O [cytosol] + Cold adapted KDO(2)-lipid (A) [cytosol] -> ADP [cytosol] + H+ [cytosol] + Phosphate [cytosol] + Cold adapted KDO(2)-lipid (A) [periplasm] | several | - | WP_033789275.1 | -
CLIPAabctex: Cold lipid A transport via ABC system (periplasm to extracellular) | ATP [cytosol] + H2O [cytosol] + Cold adapted KDO(2)-lipid (A) [periplasm] -> ADP [cytosol] + H+ [cytosol] + Phosphate [cytosol] + Cold adapted KDO(2)-lipid (A) [extracellular space] | several | - | lptB and lptC and WP_033793371.1 and WP_084884504.1 and WP_084885264.1 | -
S7PI: Sedoheptulose 7-phosphate isomerase | Sedoheptulose 7-phosphate -> D-Glycero-D-manno-heptose 7-phosphate | cytosol | 5.3.1.28 | WP_033752849.1 or diaA or WP_033791864.1 | -
GMHEPK: D-glycero-D-manno-heptose 7-phosphate kinase | ATP + D-Glycero-D-manno-heptose 7-phosphate -> ADP + D-Glycero-D-manno-heptose 1,7-bisphosphate + H+ | cytosol | - | WP_033792236.1 or WP_084883413.1 | -
GMHEPPA: D-glycero-D-manno-heptose 1,7-bisphosphate phosphatase | D-Glycero-D-manno-heptose 1,7-bisphosphate + H2O -> D-Glycero-D-manno-heptose 1-phosphate + Phosphate | cytosol | - | WP_033793590.1 | -
GMHEPAT: D-glycero-D-manno-hepose 1-phosphate adenyltransferase | ATP + D-Glycero-D-manno-heptose 1-phosphate + H+ -> ADP-D-glycero-D-manno-heptose + Diphosphate | cytosol | 2.7.7.70 | WP_033792236.1 or WP_084883413.1 | -
AGMHE: ADP-D-glycero-D-manno-heptose epimerase | ADP-D-glycero-D-manno-heptose -> ADP-L-glycero-D-manno-heptose | cytosol | 5.1.3.20 | rfaD | -
UDPGDC: UDP-glucuronate C-4'' decarboxylase | Nicotinamide adenine dinucleotide + UDP-D-glucuronate -> CO2 + Nicotinamide adenine dinucleotide - reduced + UDP-4-keto-pyranose | cytosol | 1.1.1.305 | WP_084884659.1 | -
UDPKAAT: UDP-4''-ketopentose:UDP-4-amino-4-deoxy-L-arabinose aminotransferase | L-Glutamate + UDP-4-keto-pyranose <-> 2-Oxoglutarate + Uridine 5''-diphospho-{beta}-4-deoxy-4-amino-L-arabinose | cytosol | 2.6.1.87 | WP_084884653.1 | -
ULA4NFT: UDP-L-Ara4N formyltransferase | 10-Formyltetrahydrofolate + Uridine 5''-diphospho-{beta}-4-deoxy-4-amino-L-arabinose -> H+ + 5,6,7,8-Tetrahydrofolate + Uridine 5''-diphospho-{beta}-4-deoxy-4-formamido-L-arabinose | cytosol | 2.1.2.13 | WP_084884659.1 | -